Peptidoglycan recycling in Aerolutibacter ruishenii

Class: Cell wall biogenesis. Proteins placed by automatic annotation (unreviewed entries).

Member: anhydro-N-acetylmuramic acid kinase (EC 2.7.1.170). Genes: anmK (IP93_00804, A0A562M209)
  1,6-anhydro-N-acetyl-beta-muramate + ATP + H2O = N-acetyl-D-muramate 6-phosphate + ADP + H(+) [RHEA:24952]
Member: UDP-N-acetylmuramate L-alanyl-gamma-D-glutamyl-meso-2,6-diaminoheptanedioate ligase (EC 6.3.2.45). Genes: mpl (IP93_01967, A0A562LRX8)
  UDP-N-acetyl-alpha-D-muramate + L-alanyl-gamma-D-glutamyl-meso-2,6-diaminopimelate + ATP = UDP-N-acetyl-alpha-D-muramoyl-L-alanyl-gamma-D-glutamyl-meso-2,6-diaminopimelate + ADP + phosphate + H(+) [RHEA:29563]
Other members. Genes: nagZ (IP93_02922, A0A562LGP1)
